# Mismatch repair - Neisseria canis
KEGG pathway nci03430
Organism: Neisseria canis (Prokaryotes > Bacteria > Betaproteobacteria > Neisseria)
Projected from a reference pathway through KEGG orthologs, so not all of it need apply to this organism.
Class: Genetic Information Processing > Replication and repair

## Genes
* mutS (NCTC10296_00774): DNA mismatch repair protein MutS [K03555]
* mutL (NCTC10296_01743): DNA mismatch repair protein [K03572]
* uvrD (NCTC10296_00681): UvrD [K03657; EC 5.6.2.4]
* xseA (NCTC10296_01355): exodeoxyribonuclease VII large subunit [K03601; EC 3.1.11.6]
* xseB (NCTC10296_00599): exodeoxyribonuclease VII small subunit [K03602; EC 3.1.11.6]
* recJ (NCTC10296_00905): RecJ [K07462; EC 3.1.-.-]
* NCTC10296_01818: protein SsbB [K03111]
* ssb (NCTC10296_02255): single-stranded DNA binding protein [K03111]
* dnaE (NCTC10296_00808): DNA polymerase III subunit alpha [K02337; EC 2.7.7.7]
* dnaN (NCTC10296_00003): DNA polymerase III subunit beta [K02338; EC 2.7.7.7]
* dnaX (NCTC10296_02013): DNA polymerase III subunits gamma and tau [K02343; EC 2.7.7.7]
* holA (NCTC10296_01970): DNA polymerase III subunit delta [K02340; EC 2.7.7.7]
* holB (NCTC10296_00415): DNA polymerase III subunit delta' [K02341; EC 2.7.7.7]
* dnaQ (NCTC10296_00018): DNA polymerase III subunit epsilon [K02342; EC 2.7.7.7]
* polC_1 (NCTC10296_00560): DNA polymerase III polC-type [K02342; EC 2.7.7.7]
* polC_2 (NCTC10296_01308): DNA polymerase III subunit [K02342; EC 2.7.7.7]
* holC (NCTC10296_01508): HolC protein [K02339; EC 2.7.7.7]
* ligA_1 (NCTC10296_00152): DNA ligase [K01972; EC 6.5.1.2]
* NCTC10296_01767: Site-specific DNA methylase [K06223; EC 2.1.1.72]
